Oxidative phosphorylation in Sulfurovum riftiae

Class: Energy metabolism. Proteins placed by automatic annotation (unreviewed entries).

Member: cytochrome-c oxidase (EC 7.1.1.9). Genes: AS592_08435 (A0A151CH24)
  4 Fe(II)-[cytochrome c] + O2 + 8 H(+)(in) = 4 Fe(III)-[cytochrome c] + 2 H2O + 4 H(+)(out) [RHEA:11436]
Other members. Genes: AS592_08420 (A0A151CI51)
